Organism: Thiomonas bhubaneswarensis. Proteins placed by automatic annotation (unreviewed entries).

Sub-pathway: AMP from IMP
Step 1 of 2: adenylosuccinate synthase (EC 6.3.4.4). Genes: purA (Ga0061069_10563, A0A0K6I1Q4)
  IMP + L-aspartate + GTP = N(6)-(1,2-dicarboxyethyl)-AMP + GDP + phosphate + 2 H(+) [RHEA:15753]
Step 2 of 2: adenylosuccinate lyase (EC 4.3.2.2). Genes: Ga0061069_101443 (A0A0K6HT49)
  N(6)-(1,2-dicarboxyethyl)-AMP = fumarate + AMP [RHEA:16853]
  (2S)-2-[5-amino-1-(5-phospho-beta-D-ribosyl)imidazole-4-carboxamido]succinate = 5-amino-1-(5-phospho-beta-D-ribosyl)imidazole-4-carboxamide + fumarate [RHEA:23920]

Pathway: AMP biosynthesis via de novo pathway (purine metabolism) in Thiomonas bhubaneswarensis.
